One subsystem of Gut microbiome atlas model msp_1711, a genome-scale metabolic model of unclassified Roseburia (metagenomic species pangenome msp_1711): 17 reactions.
The model file names no subsystems; reactions are grouped by the subsystem or pathway that their identifiers have in BiGG, VMH, KEGG or MetaCyc, so a group may be only a fragment of its pathway.

1. L-Serine hydro-lyase (adding indoleglycerol-phosphate), EC 4.2.1.20
   L-Serine + indol -> H2O + L-Tryptophan  (cytosol)

2. L-Arogenate hydro-lyase (decarboxylating), EC 4.2.1.51, 4.2.1.91
   H+ + Pretyrosine -> H2O + CO2 + L-Phenylalanine  (cytosol)

3. Phosphoenolpyruvate:D-erythrose-4-phosphate, EC 2.5.1.54, 4.1.2.15
   H2O + Phosphoenolpyruvate + D-Erythrose4-phosphate -> Phosphate + H+ + DAHP  (cytosol)

4. 2-Dehydro-3-deoxy-D-arabino-heptonate 7-phosphate phosphate-lyase, EC 4.2.3.4, 4.6.1.3
   DAHP -> Phosphate + H+ + 5-Dehydroquinate  (cytosol)

5. 3-Dehydroquinate hydro-lyase, EC 4.2.1.10
   5-Dehydroquinate -> H2O + 3-Dehydroshikimate  (cytosol)

6. Shikimate:NADP+ 5-oxidoreductase, EC 1.1.1.25, 1.1.1.282
   NADP + Shikimate <-> NADPH + H+ + 3-Dehydroshikimate  (cytosol)

7. (1S,2R)-1-C-(indol-3-yl)glycerol 3-phosphate, EC 4.1.2.8, 4.2.1.20
   Glyceraldehyde3-phosphate + indol -> Indoleglycerol phosphate  (cytosol)

8. ATP:shikimate 3-phosphotransferase, EC 2.7.1.71
   ATP + Shikimate -> ADP + 3-phosphoshikimate  (cytosol)

9. Phosphoenolpyruvate:3-phosphoshikimate, EC 2.5.1.19
   Phosphoenolpyruvate + 3-phosphoshikimate <-> Phosphate + H+ + 5-O--1-Carboxyvinyl-3-phosphoshikimate  (cytosol)

10. 5-O-(1-Carboxyvinyl)-3-phosphoshikimate phosphate-lyase, EC 4.2.3.5
   5-O--1-Carboxyvinyl-3-phosphoshikimate -> Phosphate + H+ + Chorismate  (cytosol)

11. Chorismate pyruvate-lyase (amino-accepting), EC 4.1.3.27
   NH3 + Chorismate -> H2O + Pyruvate + H+ + Anthranilate  (cytosol)

12. Chorismate pyruvate-lyase (amino-accepting), EC 4.1.3.27
   L-Glutamine + Chorismate -> Pyruvate + L-Glutamate + H+ + Anthranilate  (cytosol)

13. Chorismate pyruvatemutase, EC 5.4.99.5
   Chorismate -> Prephenate  (cytosol)

14. Prephenate hydro-lyase (decarboxylating), EC 4.2.1.51, 4.2.1.91
   H+ + Prephenate -> H2O + CO2 + Phenylpyruvate  (cytosol)

15. Prephenate:NAD+ oxidoreductase(decarboxylating), EC 1.3.1.12, 1.3.1.43, 1.3.1.52
   NAD + Prephenate -> NADH + CO2 + p-hydroxyphenylpyruvate  (cytosol)

16. N-(5-Phospho-beta-D-ribosyl)anthranilate ketol-isomerase, EC 5.3.1.24
   N-5-phosphoribosyl-anthranilate <-> 1-(2-carboxyphenylamino)-1-deoxyribulose 5-phosphate  (cytosol)

17. 1-(2-Carboxyphenylamino)-1-deoxy-D-ribulose-5-phosphate, EC 4.1.1.48
   H+ + 1-(2-carboxyphenylamino)-1-deoxyribulose 5-phosphate -> H2O + CO2 + Indoleglycerol phosphate  (cytosol)

Subsystem: Phenylalanine, tyrosine and tryptophan biosynthesis